LRRC4C
Organism: Pan troglodytes

Ligands in cell-cell communication lists:
- NTNG1: listed by ConnectomeDB2025; inferred from the human pair; PMID 25411505